Gut microbiome atlas model msp_0723: Phenylalanine, tyrosine and tryptophan biosynthesis
Organism: unclassified Clostridiales 5 (metagenomic species pangenome msp_0723)
13 reactions.
The model file names no subsystems; reactions are grouped by the subsystem or pathway that their identifiers have in BiGG, VMH, KEGG or MetaCyc, so a group may be only a fragment of its pathway.

reaction | equation | compartment | EC | gene rule | PMID
L-Serine hydro-lyase (adding indoleglycerol-phosphate) | L-Serine + indol => H2O + L-Tryptophan | cytosol | 4.2.1.20 | - | -
L-Arogenate hydro-lyase (decarboxylating) | H+ + Pretyrosine => H2O + CO2 + L-Phenylalanine | cytosol | 4.2.1.51, 4.2.1.91 | - | -
Phosphoenolpyruvate:D-erythrose-4-phosphate | H2O + Phosphoenolpyruvate + D-Erythrose4-phosphate => Phosphate + H+ + DAHP | cytosol | 2.5.1.54, 4.1.2.15 | - | -
2-Dehydro-3-deoxy-D-arabino-heptonate 7-phosphate phosphate-lyase | DAHP => Phosphate + H+ + 5-Dehydroquinate | cytosol | 4.2.3.4, 4.6.1.3 | - | -
3-Dehydroquinate hydro-lyase | 5-Dehydroquinate => H2O + 3-Dehydroshikimate | cytosol | 4.2.1.10 | - | -
Shikimate:NADP+ 5-oxidoreductase | NADP + Shikimate <=> NADPH + H+ + 3-Dehydroshikimate | cytosol | 1.1.1.25, 1.1.1.282 | - | -
(1S,2R)-1-C-(indol-3-yl)glycerol 3-phosphate | Glyceraldehyde3-phosphate + indol => Indoleglycerol phosphate | cytosol | 4.1.2.8, 4.2.1.20 | - | -
ATP:shikimate 3-phosphotransferase | ATP + Shikimate => ADP + 3-phosphoshikimate | cytosol | 2.7.1.71 | - | -
Phosphoenolpyruvate:3-phosphoshikimate | Phosphoenolpyruvate + 3-phosphoshikimate <=> Phosphate + H+ + 5-O--1-Carboxyvinyl-3-phosphoshikimate | cytosol | 2.5.1.19 | - | -
5-O-(1-Carboxyvinyl)-3-phosphoshikimate phosphate-lyase | 5-O--1-Carboxyvinyl-3-phosphoshikimate => Phosphate + H+ + Chorismate | cytosol | 4.2.3.5 | - | -
Chorismate pyruvatemutase | Chorismate => Prephenate | cytosol | 5.4.99.5 | - | -
Prephenate hydro-lyase (decarboxylating) | H+ + Prephenate => H2O + CO2 + Phenylpyruvate | cytosol | 4.2.1.51, 4.2.1.91 | - | -
Prephenate:NAD+ oxidoreductase(decarboxylating) | NAD + Prephenate => NADH + CO2 + p-hydroxyphenylpyruvate | cytosol | 1.3.1.12, 1.3.1.43, 1.3.1.52 | - | -